Pathway: Other glycan degradation - Phytohabitans suffuscus
KEGG pathway psuu00511
Organism: Phytohabitans suffuscus (Prokaryotes > Bacteria > Actinomycetota > Phytohabitans)
Derived from the reference map by orthology, which does not show that the pathway is active here.
Class: Metabolism > Glycan biosynthesis and metabolism

Genes
  lacZ (Psuf_075570): beta-galactosidase [K01190; EC 3.2.1.23]
  nagZ (Psuf_057130): beta-N-acetylhexosaminidase [K12373; EC 3.2.1.52]
  Psuf_047950: beta-mannosidase [K01192; EC 3.2.1.25]
  Psuf_057930: hypothetical protein [K15923; EC 3.2.1.51]
  Psuf_085010: hypothetical protein [K15923; EC 3.2.1.51]
  Psuf_085680: hypothetical protein [K15923; EC 3.2.1.51]
  srfJ (Psuf_055980): glucosylceramidase [K01201; EC 3.2.1.45]
